D-alanine biosynthesis in Crystallibacter crystallopoietes

Class: Amino-acid biosynthesis. Proteins placed by automatic annotation (unreviewed entries).

Sub-pathway: D-alanine from L-alanine
Step 1 of 1: alanine racemase (EC 5.1.1.1). Genes: SAMN04489742_1739 (A0A1H1C551), SAMN04489742_3275 (A0A1H1F7M5)
  L-alanine = D-alanine [RHEA:20249]
